Organism: Amycolatopsis decaplanina DSM 44594. Proteins placed by automatic annotation (unreviewed entries).

Sub-pathway: D-glyceraldehyde 3-phosphate and glycerone phosphate from D-glucose
Step 2 of 4: glucose-6-phosphate isomerase (EC 5.3.1.9). Genes: pgi (H074_08865, M2Z447)
  alpha-D-glucose 6-phosphate = beta-D-fructose 6-phosphate [RHEA:11816]
Step 3 of 4: diphosphate--fructose-6-phosphate 1-phosphotransferase (EC 2.7.1.90). Genes: pfp (H074_29588, M2YZU5)
  beta-D-fructose 6-phosphate + diphosphate = beta-D-fructose 1,6-bisphosphate + phosphate + H(+) [RHEA:13613]
Step 4 of 4: fructose-bisphosphate aldolase (EC 4.1.2.13). Genes: H074_23254 (M2Z7H8)
  beta-D-fructose 1,6-bisphosphate = D-glyceraldehyde 3-phosphate + dihydroxyacetone phosphate [RHEA:14729]

Sub-pathway: D-glyceraldehyde 3-phosphate from glycerone phosphate
Step 1 of 1: triose-phosphate isomerase (EC 5.3.1.1). Genes: tpiA (H074_08830, M2YJS0)
  D-glyceraldehyde 3-phosphate = dihydroxyacetone phosphate [RHEA:18585]

Sub-pathway: pyruvate from D-glyceraldehyde 3-phosphate
Step 2 of 5: phosphoglycerate kinase (EC 2.7.2.3). Genes: pgk (H074_08825, M2ZNT4)
  (2R)-3-phosphoglycerate + ATP = (2R)-3-phospho-glyceroyl phosphate + ADP [RHEA:14801]
Step 3 of 5: phosphoglycerate mutase (2,3-diphosphoglycerate-dependent) (EC 5.4.2.11); phosphoglycerate mutase (2,3-diphosphoglycerate-independent) (EC 5.4.2.12). Genes: gpmA (H074_14797, M2ZIX0)
  (2R)-2-phosphoglycerate = (2R)-3-phosphoglycerate [RHEA:15901]
Step 4 of 5: phosphopyruvate hydratase (EC 4.2.1.11). Genes: eno (H074_04374, M2Z958)
  (2R)-2-phosphoglycerate = phosphoenolpyruvate + H2O [RHEA:10164]
Step 5 of 5: pyruvate kinase (EC 2.7.1.40). Genes: H074_29553 (M2WZJ5)
  pyruvate + ATP = phosphoenolpyruvate + ADP + H(+) [RHEA:18157]

Pathway: glycolysis (carbohydrate degradation) in Amycolatopsis decaplanina DSM 44594.
